Ectoine biosynthesis in Amphritea balenae

Class: Amine and polyamine biosynthesis. Proteins placed by automatic annotation (unreviewed entries).

Sub-pathway: L-ectoine from L-aspartate 4-semialdehyde
Step 1 of 3: diaminobutyrate--2-oxoglutarate transaminase (EC 2.6.1.76). Genes: ectB (EHS89_19165, A0A3P1SK05)
  L-2,4-diaminobutanoate + 2-oxoglutarate = L-aspartate 4-semialdehyde + L-glutamate [RHEA:11160]
Step 2 of 3: diaminobutyrate acetyltransferase (EC 2.3.1.178). Genes: ectA (EHS89_19170, A0A3P1SJ44)
  L-2,4-diaminobutanoate + acetyl-CoA = (2S)-4-acetamido-2-aminobutanoate + CoA + H(+) [RHEA:16901]
Step 3 of 3: ectoine synthase (EC 4.2.1.108). Genes: ectC (EHS89_19160, A0A3P1SJC5)
  (2S)-4-acetamido-2-aminobutanoate = L-ectoine + H2O [RHEA:17281]
